# Propanoate metabolism - Umezawaea sp. Da 62-37
KEGG pathway ume00640
Organism: Umezawaea sp. Da 62-37 (Prokaryotes > Bacteria > Actinomycetota > Umezawaea)
Projected from a reference pathway through KEGG orthologs, so not all of it need apply to this organism.
Class: Metabolism > Carbohydrate metabolism

Propanoyl-CoA metabolism, propanoyl-CoA => succinyl-CoA (module M00741, partly present):
1. Propanoyl-CoA => (S)-Methylmalonyl-CoA. ATP + Propanoyl-CoA + HCO3- <=> ADP + Orthophosphate + (S)-Methylmalonyl-CoA (R01859, EC 6.4.1.3). Catalysed by acetyl-CoA/propionyl-CoA/long-chain acyl-CoA carboxylase, biotin carboxylase, biotin carboxyl carrier protein: RM788_20980; propionyl-CoA/long-chain acyl-CoA carboxylase carboxyl transferase subunit: RM788_20940.
2. (S)-Methylmalonyl-CoA <=> (R)-Methylmalonyl-CoA. (R)-Methylmalonyl-CoA <=> (S)-Methylmalonyl-CoA (R02765, EC 5.1.99.1). Catalysed by methylmalonyl-CoA/ethylmalonyl-CoA epimerase: mce (RM788_17975).
3. (R)-Methylmalonyl-CoA <=> Succinyl-CoA (R00833, EC 5.4.99.2). Catalysed by methylmalonyl-CoA mutase: scpA (RM788_21070), RM788_21075.

Further reactions:
* Propanoyl-CoA <=> Propenoyl-CoA. Propanoyl-CoA + Oxygen <=> Propenoyl-CoA + Hydrogen peroxide (R12356, EC 1.3.3.6). Catalysed by acyl-CoA oxidase: RM788_10975.
* Propenoyl-CoA <=> 3-Hydroxypropionyl-CoA. 3-Hydroxypropionyl-CoA <=> Propenoyl-CoA + H2O (R03045, EC 4.2.1.17). Catalysed by enoyl-CoA hydratase: RM788_08130, RM788_17755, RM788_22665, RM788_38980; 3-hydroxyacyl-CoA dehydrogenase / enoyl-CoA hydratase / 3-hydroxybutyryl-CoA epimerase: RM788_15300.
* 3-Oxopropanoate => Acetyl-CoA. 3-Oxopropanoate + CoA + NAD+ <=> Acetyl-CoA + CO2 + NADH + H+ (R00705, EC 1.2.1.18, 1.2.1.27). Catalysed by malonate-semialdehyde dehydrogenase (acetylating) / methylmalonate-semialdehyde dehydrogenase: RM788_11030, RM788_23730.
* 3-Oxopropanoate => Acetyl-CoA. 3-Oxopropanoate + CoA + NADP+ <=> Acetyl-CoA + CO2 + NADPH + H+ (R00706, EC 1.2.1.18). Catalysed by malonate-semialdehyde dehydrogenase (acetylating) / methylmalonate-semialdehyde dehydrogenase: RM788_11030, RM788_23730.
* (Z)-But-2-ene-1,2,3-tricarboxylate <=> (2S,3R)-3-Hydroxybutane-1,2,3-tricarboxylate. (2S,3R)-3-Hydroxybutane-1,2,3-tricarboxylate <=> (Z)-But-2-ene-1,2,3-tricarboxylate + H2O (R04425, EC 4.2.1.99). Catalysed by aconitate hydratase A / 2-methylisocitrate dehydratase: RM788_10760.
* Propanoyl-CoA <=> Propionyladenylate. Propionyladenylate + CoA <=> AMP + Propanoyl-CoA (R00926, EC 6.2.1.1). Catalysed by acetyl-CoA synthetase: acs (RM788_26690).
* Propionyladenylate <=> Propanoate. ATP + Propanoate <=> Diphosphate + Propionyladenylate (R01354, EC 6.2.1.1). Catalysed by acetyl-CoA synthetase: acs.
* Propanoate <=> Propanoyl-CoA. ATP + Propanoate + CoA <=> ADP + Orthophosphate + Propanoyl-CoA (R00920, EC 6.2.1.13). Catalysed by acetate---CoA ligase (ADP-forming): RM788_08135.
* 2-Oxobutanoate <=> Propanoyl-CoA. 2-Oxobutanoate + CoA <=> Propanoyl-CoA + Formate (R06987, EC 2.3.1.54). Catalysed by formate C-acetyltransferase: pflB (RM788_42510).
* Thiamin diphosphate + 2-Oxobutanoate => 2-(alpha-Hydroxypropyl)thiamine diphosphate. 2-Oxobutanoate + Thiamin diphosphate <=> 2-(alpha-Hydroxypropyl)thiamine diphosphate + CO2 (R10996, EC 1.2.4.4). Catalysed by 2-oxoisovalerate dehydrogenase E1 component subunit alpha: pdhA (RM788_10035), pdhA (RM788_24500); 2-oxoisovalerate dehydrogenase E1 component subunit beta: RM788_10030, RM788_24495.
* 2-(alpha-Hydroxypropyl)thiamine diphosphate + Enzyme N6-(lipoyl)lysine <=> Enzyme N6-(S-propyldihydrolipoyl)lysine + Thiamin diphosphate (R10997, EC 1.2.4.4). Catalysed by 2-oxoisovalerate dehydrogenase E1 component subunit alpha: pdhA; 2-oxoisovalerate dehydrogenase E1 component subunit beta: RM788_10030, RM788_24495.
* Enzyme N6-(S-propyldihydrolipoyl)lysine => Enzyme N6-(dihydrolipoyl)lysine + Propanoyl-CoA. Propanoyl-CoA + Enzyme N6-(dihydrolipoyl)lysine <=> CoA + Enzyme N6-(S-propyldihydrolipoyl)lysine (R10998, EC 2.3.1.168). Catalysed by 2-oxoisovalerate dehydrogenase E2 component (dihydrolipoyl transacylase): RM788_10025, RM788_24490.
* Enzyme N6-(dihydrolipoyl)lysine => Enzyme N6-(lipoyl)lysine. Enzyme N6-(dihydrolipoyl)lysine + NAD+ <=> Enzyme N6-(lipoyl)lysine + NADH + H+ (R07618, EC 1.8.1.4). Catalysed by dihydrolipoyl dehydrogenase: lpdA (RM788_18255), lpdA (RM788_35825).
* Propanoate <=> Propanoyl phosphate. ATP + Propanoate <=> ADP + Propanoyl phosphate (R01353, EC 2.7.2.1). Catalysed by acetate kinase: RM788_03830.
* 3-Oxopropanoate <=> beta-Alanine. L-Alanine + 3-Oxopropanoate <=> Pyruvate + beta-Alanine (R00907, EC 2.6.1.18). Catalysed by beta-alanine--pyruvate transaminase: RM788_44515.
* beta-Alanine <=> 3-Oxopropanoate. beta-Alanine + 2-Oxoglutarate <=> 3-Oxopropanoate + L-Glutamate (R00908, EC 2.6.1.19). Catalysed by 4-aminobutyrate aminotransferase: RM788_11035; 4-aminobutyrate aminotransferase / (S)-3-amino-2-methylpropionate transaminase / 5-aminovalerate transaminase: gabT (RM788_40225).
* Acetyl-CoA => Malonyl-CoA. ATP + Acetyl-CoA + HCO3- <=> ADP + Orthophosphate + Malonyl-CoA (R00742, EC 6.4.1.2). Catalysed by acetyl-CoA/propionyl-CoA/long-chain acyl-CoA carboxylase, biotin carboxylase, biotin carboxyl carrier protein: RM788_20980.
* (S)-Methylmalonate semialdehyde => Propanoyl-CoA. (S)-Methylmalonate semialdehyde + CoA + NAD+ <=> Propanoyl-CoA + CO2 + NADH + H+ (R00935, EC 1.2.1.27). Catalysed by malonate-semialdehyde dehydrogenase (acetylating) / methylmalonate-semialdehyde dehydrogenase: RM788_11030, RM788_23730.
* Succinate <=> Succinyl-CoA. ATP + Succinate + CoA <=> ADP + Orthophosphate + Succinyl-CoA (R00405, EC 6.2.1.5). Catalysed by succinyl-CoA synthetase alpha subunit: sucD (RM788_21660); succinyl-CoA synthetase beta subunit: sucC (RM788_21665).
